MapMan bin: Protein translocation > nucleus > nucleocytoplasmic transport > nuclear pore complex (NPC) > nuclear basket > nucleoporin (NUA)
Species: Elaeis guineensis
Database: MapMan bin assignment (PLAZA 5.0)
Identifier: 23.5.1.1.5.2
Parent bin: Protein translocation > nucleus > nucleocytoplasmic transport > nuclear pore complex (NPC) > nuclear basket

Genes assigned to this bin (3):
- p5.00_sc00005_p0109
- p5.00_sc00020_p0011
- p5.00_sc00005_p0108
